Organism: Calotropis gigantea
Source: CgiganteaCyc enzyme list, placed on PMN pathways by enzyme name (computationally predicted pathway/genome database)

Reaction steps:
1. an acyl-CoA + sn-glycerol 3-phosphate => a 2-lysophosphatidate + coenzyme A (EC 2.3.1.15)
   enzyme: acyl-CoA:sn-glycerol-3-phosphate 1-O-acyltransferase, encoded by CAL_G011780, CAL_G004489, CAL_G003862, CAL_G004488, CAL_G016387, CAL_G004490, CAL_G009119, CAL_G002062, CAL_G002299, CAL_G005274, CAL_G003636, CAL_G014675, CAL_G011782
2. an acyl-CoA + a 2-lysophosphatidate => a phosphatidate + coenzyme A (EC 2.3.1.51)
   enzyme: acyl-CoA:1-acyl-sn-glycerol-3-phosphate 2-O-acyltransferase, encoded by CAL_G007858, CAL_G000554, CAL_G016308, CAL_G003366, CAL_G013674, CAL_G007729
3. H2O + a phosphatidate => phosphate + a 1,2-diacyl-sn-glycerol (EC 3.1.3.4)
   enzyme: phosphatidate phosphatase, encoded by CAL_G000238, CAL_G005793, CAL_G000182, CAL_G001003, CAL_G007008, CAL_G010028, CAL_G010030, CAL_G005912
   follows step 4
4. CTP + a 1,2-diacyl-sn-glycerol => CDP + a phosphatidate + H+ (EC 2.7.1.174)
   no enzyme is linked to this step in the database
5. 2 1,2-diacyl-sn-glycerol <=> a triacyl-sn-glycerol + a 2-acylglycerol (EC 2.3.1)
   no enzyme is linked to this step in the database
   follows step 3
6. a phosphatidylcholine + a 1,2-diacyl-sn-glycerol => a triacyl-sn-glycerol + a 2-lysophosphatidylcholine (EC 2.3.1.158)
   enzyme: Phospholipid:diacylglycerol acyltransferase, encoded by CAL_G015098, CAL_G001877, CAL_G009371, CAL_G015338
   follows step 3
7. a 1,2-diacyl-sn-glycerol + an acyl-CoA => a triacyl-sn-glycerol + coenzyme A (EC 2.3.1.20)
   enzyme: acyl-CoA:diacylglycerol acyltransferase, encoded by CAL_G015579, CAL_G014154, CAL_G015077, CAL_G017715, CAL_G010333, CAL_G003273
   follows step 3

Genes (37): CAL_G011780, CAL_G004489, CAL_G003862, CAL_G004488, CAL_G016387, CAL_G004490, CAL_G009119, CAL_G002062, CAL_G002299, CAL_G005274, CAL_G003636, CAL_G014675, CAL_G011782, CAL_G007858, CAL_G000554, CAL_G016308, CAL_G003366, CAL_G013674, CAL_G007729, CAL_G000238, CAL_G005793, CAL_G000182, CAL_G001003, CAL_G007008, CAL_G010028, CAL_G010030, CAL_G005912, CAL_G015098, CAL_G001877, CAL_G009371, CAL_G015338, CAL_G015579, CAL_G014154, CAL_G015077, CAL_G017715, CAL_G010333, CAL_G003273

The pathway described above is: diacylglycerol and triacylglycerol biosynthesis

Identifier: TRIGLSYN-PWY
Synonyms: triglyceride biosynthesis; Kennedy pathway; TAG biosynthesis
Pathway class: Fatty Acid and Lipid Biosynthesis
Linked pathways: a triacyl-sn-glycerol -> triacylglycerol degradation
Evidence in the reference record: experimental
References: PMID 22910056, 16135509, 2542283, 19150427

Summary (from the reference record of this pathway):
Triacylglycerol (TAG) is the major lipid reserve in plants and animals. The assembly of TAG occurs in the endoplasmic reticulum (ER). Four consecutive reactions are catalyzed by ER membrane bound enzymes. The two intermediates, phosphatidate and 1,2-diacylglycerol, are also substrates for the synthesis of membrane lipids glycosylglycerides and phosphoglycerides. Thus, the last step in the pathway, catalyzed by diacylglycerol acyltransferase, is the only dedicated step in triacylglycerol synthesis. The traditional Kennedy pathway does not include the reaction (EC 2.3.1.158, phospholipid:diacylglycerol acyltransferase, PDAT) where phospholipid is utilized as the acyl donor in TAG formation. The role of the PDAT route in TAG biosynthesis was clearly shown in yeast[PMID 10829075]. PDAT activity in plants was demonstrated in a few oil seed plants including caster bean[PMID 10829075]. The caster bean seeds have a high content of ricinoleat in the seed oil. Ricinoleat and other unusual fatty acids are modified from acyl groups linked to phospholipids, and transferred to TAG afterwards. PDAT was proposed playing an important role in the last step. However, the contribution of PDAT to TAG biosynthesis in other plants is not clear. Overexpressing or knockout of the Arabidopsis PDAT had no effect on TAG biosynthesis[PMID 15247387, 15907694]. The constitution of different species of saturated and unsaturated fatty acids at the sn-1, sn-2, and sn-3 positions of the glycerol backbone varies among different plants, and is determined by substrate specificities of the three acyltransferases involved in this pathway. The composition of distinct fatty acids in TAG determines the quality and property of lipids of different plants, and also contributes to cold temperature sensitivity of different plants.
